Organism: Oppiella nova. Proteins placed by automatic annotation (unreviewed entries).

Sub-pathway: hypotaurine from L-cysteine
Step 1 of 2: cysteine dioxygenase (EC 1.13.11.20). Genes: ONB1V03_LOCUS6015 (A0A7R9LSA1), ONB1V03_LOCUS9666 (A0A7R9M442), ONB1V03_LOCUS13464 (A0A7R9MAW4), ONB1V03_LOCUS18558 (A0A7R9MMA3), ONB1V03_LOCUS15582 (A0A7R9QVR3), ONB1V03_LOCUS18557 (A0A7R9QXD2)
  L-cysteine + O2 = 3-sulfino-L-alanine + H(+) [RHEA:20441]

Not placed at a step:
Other members. Genes: ONB1V03_LOCUS10768 (A0A7R9QPX9)

Pathway: taurine biosynthesis (organosulfur biosynthesis) in Oppiella nova.
